Organism: Vaccinium macrocarpon
Source: MapMan bin assignment (PLAZA 5.0)

Genes assigned to this bin (1):
- vmacro00635

MapMan bin: Amino acid metabolism > degradation > branched-chain amino acid > acyl-CoA dehydrogenase oxidation > electron transfer flavoprotein-ubiquinone oxidoreductase (ETF-QO)
Identifier: 4.2.7.8.2
Parent bin: Amino acid metabolism > degradation > branched-chain amino acid > acyl-CoA dehydrogenase oxidation
